EMBL GEMs Salipaludibacillus agaradhaerens DSM 8721: Threonine and Lysine Metabolism
Organism: Salipaludibacillus agaradhaerens DSM 8721
14 reactions and 21 genes.
The model file names no subsystems; reactions are grouped by the subsystem or pathway that their identifiers have in BiGG, VMH, KEGG or MetaCyc, so a group may be only a fragment of its pathway.

reaction | equation | compartment | EC | gene rule | PMID
ASPK: Aspartate kinase | L-Aspartate + ATP ⇌ 4-Phospho-L-aspartate + ADP | cytosol | 2.7.2.4 | WP_078576421.1 or WP_078578825.1 or WP_078579587.1 | -
ASAD: Aspartate-semialdehyde dehydrogenase | L-Aspartate 4-semialdehyde + Nicotinamide adenine dinucleotide phosphate + Phosphate ⇌ 4-Phospho-L-aspartate + H+ + Nicotinamide adenine dinucleotide phosphate - reduced | cytosol | 1.2.1.11 | WP_078576418.1 | -
ATHRDHr: L-allo-threonine dehydrogenase | L-Allo-threonine + Nicotinamide adenine dinucleotide phosphate ⇌ L-2-Amino-3-oxobutanoate + H+ + Nicotinamide adenine dinucleotide phosphate - reduced | cytosol | 1.1.1.381 | WP_078576958.1 or WP_078578486.1 | -
HSDy: Homoserine dehydrogenase (NADPH) | L-Homoserine + Nicotinamide adenine dinucleotide phosphate ⇌ L-Aspartate 4-semialdehyde + H+ + Nicotinamide adenine dinucleotide phosphate - reduced | cytosol | 1.1.1.3 | WP_078578832.1 or WP_078579238.1 or WP_078579412.1 | -
DHDPS: Dihydrodipicolinate synthase | L-Aspartate 4-semialdehyde + Pyruvate → 2,3-Dihydrodipicolinate + H+ + 2 H2O | cytosol | - | WP_078576423.1 or WP_078578439.1 | -
DHDPRy: Dihydrodipicolinate reductase (NADPH) | 2,3-Dihydrodipicolinate + H+ + Nicotinamide adenine dinucleotide phosphate - reduced → Nicotinamide adenine dinucleotide phosphate + 2,3,4,5-Tetrahydrodipicolinate | cytosol | 1.3.1.26 | WP_078576845.1 | -
THDPS: Tetrahydrodipicolinate succinylase | H2O + Succinyl-CoA + 2,3,4,5-Tetrahydrodipicolinate → Coenzyme A + N-Succinyl-2-L-amino-6-oxoheptanedioate | cytosol | 2.3.1.117 | WP_078579176.1 | -
SDPTA: Succinyldiaminopimelate transaminase | 2-Oxoglutarate + N-Succinyl-LL-2,6-diaminoheptanedioate ⇌ L-Glutamate + N-Succinyl-2-L-amino-6-oxoheptanedioate | cytosol | 2.6.1.17 | - | -
HSK: Homoserine kinase | ATP + L-Homoserine → ADP + H+ + O-Phospho-L-homoserine | cytosol | 2.7.1.39 | WP_078578830.1 | -
THRS: Threonine synthase | H2O + O-Phospho-L-homoserine → Phosphate + L-Threonine | cytosol | 4.2.3.1 | WP_095995611.1 | -
SDPDS: Succinyl-diaminopimelate desuccinylase | H2O + N-Succinyl-LL-2,6-diaminoheptanedioate → LL-2,6-Diaminoheptanedioate + Succinate | cytosol | 3.5.1.18 | WP_078576975.1 or WP_078577931.1 or WP_078579469.1 | -
DAPE: Diaminopimelate epimerase | LL-2,6-Diaminoheptanedioate ⇌ Meso-2,6-Diaminoheptanedioate | cytosol | 5.1.1.7 | WP_078577172.1 | -
DAPDC: Diaminopimelate decarboxylase | Meso-2,6-Diaminoheptanedioate + H+ → CO2 + L-Lysine | cytosol | 4.1.1.20 | WP_078576933.1 | -
LYSDC: Lysine decarboxylase | H+ + L-Lysine → 1,5-Diaminopentane + CO2 | cytosol | 4.1.1.18 | WP_078578608.1 | -

Genes: WP_078576418.1, WP_078576421.1, WP_078578825.1, WP_078579587.1, WP_078576958.1, WP_078578486.1, WP_078576933.1, WP_078577172.1, WP_078576845.1, WP_078576423.1, WP_078578439.1, WP_078578832.1, WP_078579238.1, WP_078579412.1, WP_078578830.1, WP_078578608.1, WP_078576975.1, WP_078577931.1, WP_078579469.1, WP_078579176.1, WP_095995611.1